Pathway: Tyrosine metabolism - Neisseria brasiliensis
KEGG pathway nbl00350
Organism: Neisseria brasiliensis (Prokaryotes > Bacteria > Betaproteobacteria > Neisseria)
Derived from the reference map by orthology, which does not show that the pathway is active here.
Class: Metabolism > Amino acid metabolism

[Reactions]
L-Tyrosine <=> 3-(4-Hydroxyphenyl)pyruvate. L-Tyrosine + 2-Oxoglutarate <=> 3-(4-Hydroxyphenyl)pyruvate + L-Glutamate (R00734, EC 2.6.1.1, 2.6.1.57, 2.6.1.9). Catalysed by aspartate aminotransferase: GJV52_01770; histidinol-phosphate aminotransferase: GJV52_08845; aromatic-amino-acid transaminase: GJV52_01845.
2-Hydroxy-5-carboxymethylmuconate semialdehyde <=> 5-Carboxymethyl-2-hydroxymuconate. 2-Hydroxy-5-carboxymethylmuconate semialdehyde + NAD+ + H2O <=> 5-Carboxymethyl-2-hydroxymuconate + NADH + H+ (R04418, EC 1.1.1.312). Catalysed by 2-hydroxy-4-carboxymuconate semialdehyde hemiacetal dehydrogenase: GJV52_09120.
5-Carboxymethyl-2-hydroxymuconate <=> 5-Carboxy-2-oxohept-3-enedioate (R04379, EC 5.3.3.10). Catalysed by 5-carboxymethyl-2-hydroxymuconate isomerase: GJV52_08400.
3-Fumarylpyruvate => Pyruvate + Fumarate. 3-Fumarylpyruvate + H2O <=> Fumarate + Pyruvate (R01085, EC 3.7.1.20). Catalysed by fumarylpyruvate hydrolase: GJV52_06885.
4-Hydroxyphenylacetate => 3,4-Dihydroxyphenylacetate. 4-Hydroxyphenylacetate + Oxygen + NADH + H+ <=> 3,4-Dihydroxyphenylacetate + NAD+ + H2O (R02698, EC 1.14.14.9). Catalysed by flavin reductase (NADH): hpaC (GJV52_03625).
2-Hydroxy-5-carboxymethylmuconate semialdehyde <=> 5-Carboxymethyl-2-hydroxymuconate. 2-Hydroxy-5-carboxymethylmuconate semialdehyde + NADP+ + H2O <=> 5-Carboxymethyl-2-hydroxymuconate + NADPH + H+ (R04419, EC 1.1.1.312). Catalysed by 2-hydroxy-4-carboxymuconate semialdehyde hemiacetal dehydrogenase: GJV52_09120.
Succinate semialdehyde => Succinate. Succinate semialdehyde + NAD+ + H2O <=> Succinate + NADH + H+ (R00713, EC 1.2.1.16). Catalysed by succinate-semialdehyde dehydrogenase / glutarate-semialdehyde dehydrogenase: GJV52_01970.
Succinate semialdehyde => Succinate. Succinate semialdehyde + NADP+ + H2O <=> Succinate + NADPH + H+ (R00714, EC 1.2.1.16, 1.2.1.79). Catalysed by succinate-semialdehyde dehydrogenase / glutarate-semialdehyde dehydrogenase: GJV52_01970.
3-Hydroxyphenylacetate => 3,4-Dihydroxyphenylacetate. 3-Hydroxyphenylacetate + Oxygen + NADH + H+ <=> 3,4-Dihydroxyphenylacetate + NAD+ + H2O (R03299, EC 1.14.14.9). Catalysed by flavin reductase (NADH): hpaC.
3,4-Dihydroxyphenylethyleneglycol <=> 3,4-Dihydroxymandelaldehyde. 3,4-Dihydroxyphenylethyleneglycol + NAD+ <=> 3,4-Dihydroxymandelaldehyde + NADH + H+ (R04880, EC 1.1.1.1). Catalysed by alcohol dehydrogenase, propanol-preferring: adhP (GJV52_00490).
